Organism: Micromonospora narathiwatensis. Proteins placed by automatic annotation (unreviewed entries).

Sub-pathway: 7,8-diaminononanoate from 8-amino-7-oxononanoate (SAM route)
Step 1 of 1: adenosylmethionine--8-amino-7-oxononanoate transaminase (EC 2.6.1.62). Genes: bioA (GA0070621_0825, A0A1A8Z7V7)
  (8S)-8-amino-7-oxononanoate + S-adenosyl-L-methionine = S-adenosyl-4-methylsulfanyl-2-oxobutanoate + (7R,8S)-7,8-diammoniononanoate [RHEA:16861]

Sub-pathway: biotin from 7,8-diaminononanoate
Step 1 of 2: dethiobiotin synthase (EC 6.3.3.3). Genes: bioD (GA0070621_0471, A0A1A8Z4D5)
  (7R,8S)-7,8-diammoniononanoate + CO2 + ATP = (4R,5S)-dethiobiotin + ADP + phosphate + 3 H(+) [RHEA:15805]
Step 2 of 2: biotin synthase (EC 2.8.1.6). Genes: bioB (GA0070621_0469, A0A1A8Z4J6)
  (4R,5S)-dethiobiotin + (sulfur carrier)-SH + 2 reduced [2Fe-2S]-[ferredoxin] + 2 S-adenosyl-L-methionine = (sulfur carrier)-H + biotin + 2 5'-deoxyadenosine + 2 L-methionine + 2 oxidized [2Fe-2S]-[ferredoxin] [RHEA:22060]

Pathway: biotin biosynthesis (cofactor biosynthesis) in Micromonospora narathiwatensis.
